# Multi-process regulation > UPR (Unfolded Protein Response) signalling > S1P/S2P-bZIP17/28 pathway > transcription factor protease (S1P)

Organism: Triticum dicoccoides
Source: MapMan bin assignment (PLAZA 5.0)

Genes assigned to this bin (2):
- LOC119328603 (subtilisin-like protease SBT6.1)
- LOC119341286 (subtilisin-like protease SBT6.1)

Identifier: 27.11.2.1
Parent bin: Multi-process regulation > UPR (Unfolded Protein Response) signalling > S1P/S2P-bZIP17/28 pathway
